# Cysteine and methionine metabolism - Neorickettsia risticii
KEGG pathway nri00270
Organism: Neorickettsia risticii (Prokaryotes > Bacteria > Alphaproteobacteria > Neorickettsia)
Derived from the reference map by orthology, which does not show that the pathway is active here.
Class: Metabolism > Amino acid metabolism

Cysteine and methionine are sulfur-containing amino acids. Cysteine is synthesized from serine through different pathways in different organism groups. In bacteria and plants, cysteine is converted from serine (via acetylserine) by transfer of hydrogen sulfide. In animals, methionine-derived homocysteine is used as sulfur source and its condensation product with serine (cystathionine) is converted to cysteine. Cysteine is metabolized to pyruvate in multiple routes. Methionine is an essential amino acid, which animals cannot synthesize. In bacteria and plants, methionine is synthesized from aspartate. S-Adenosylmethionine (SAM), synthesized from methionine and ATP, is a methyl group donor in many important transfer reactions including DNA methylation for regulation of gene expression. SAM may also be used to regenerate methionine in the methionine salvage pathway.

## Reactions
* L-Methionine => S-Adenosyl-L-methionine. Orthophosphate + Diphosphate + S-Adenosyl-L-methionine <=> ATP + L-Methionine + H2O (R00177, EC 2.5.1.6). Catalysed by S-adenosylmethionine synthetase: metK (NRI_0461).
* 4-Phospho-L-aspartate => L-Aspartate 4-semialdehyde. L-Aspartate 4-semialdehyde + Orthophosphate + NADP+ <=> 4-Phospho-L-aspartate + NADPH + H+ (R02291, EC 1.2.1.11). Catalysed by aspartate-semialdehyde dehydrogenase: asd (NRI_0251).
* (S)-2-Aminobutanoate => gamma-L-Glutamyl-L-2-aminobutyrate. ATP + L-Glutamate + (S)-2-Aminobutanoate <=> ADP + Orthophosphate + gamma-L-Glutamyl-L-2-aminobutyrate (R10993, EC 6.3.2.2). Catalysed by glutamate---cysteine ligase: gshA (NRI_0299).
* 3-Sulfino-L-alanine => 3-Sulfinylpyruvate. 3-Sulfino-L-alanine + 2-Oxoglutarate <=> 3-Sulfinylpyruvate + L-Glutamate (R02619, EC 2.6.1.1). Catalysed by aspartate aminotransferase: NRI_0730.
* L-Cysteine <=> Mercaptopyruvate. L-Cysteine + 2-Oxoglutarate <=> Mercaptopyruvate + Glutamate (R00896, EC 2.6.1.1). Catalysed by aspartate aminotransferase: NRI_0730.
* L-Cysteate <=> 3-Sulfopyruvate. L-Cysteate + 2-Oxoglutarate <=> 3-Sulfopyruvate + L-Glutamate (R02433, EC 2.6.1.1). Catalysed by aspartate aminotransferase: NRI_0730.
* (2R)-3-Sulfolactate <=> 3-Sulfopyruvate. (2R)-3-Sulfolactate + NAD+ <=> 3-Sulfopyruvate + NADH + H+ (R07136, EC 1.1.1.37). Catalysed by malate dehydrogenase: NRI_0913.

## Compounds on the reference map, across all species
S-Adenosyl-L-methionine; S-Adenosyl-L-homocysteine; Pyruvate; L-Alanine; L-Aspartate; Glutathione; Sulfate; L-Serine; L-Methionine; Sulfite; L-Cysteine; 2-Oxobutanoate; L-Homocysteine; 5'-Methylthioadenosine; 3-Phospho-D-glycerate; L-Homoserine; Hydrogen sulfide; Methanethiol; L-Aspartate 4-semialdehyde; L-Cystine; L-Cysteate; 3-Sulfino-L-alanine; D-Cysteine; Mercaptopyruvate; O-Acetyl-L-serine; O-Phospho-L-serine; O-Acetyl-L-homoserine; O-Succinyl-L-homoserine; S-Adenosylmethioninamine; 4-Methylthio-2-oxobutanoic acid; 1-Aminocyclopropane-1-carboxylate; L-Homocystine; Thiocysteine; Dehydroalanine; L-Cystathionine; (S)-2-Aminobutanoate; L-Methionine S-oxide; 4-Phospho-L-aspartate; 5-Methylthio-D-ribose; N-Formylmethionine; 3-Phosphonooxypyruvate; S-Inosyl-L-homocysteine; S-Ribosyl-L-homocysteine; S-Methyl-5-thio-D-ribose 1-phosphate; S-Methyl-5-thio-D-ribulose 1-phosphate; Nicotianamine; Aminoacyl-L-methionine; S-Glutathionyl-L-cysteine; 3-Sulfinylpyruvate; 3-Sulfopyruvate; 3-Mercaptolactate; S-Sulfo-L-cysteine; Ethylene; 3-(Methylthio)propanoate; Sulfur dioxide; 1-Deoxy-D-xylulose 5-phosphate; HSO3-; (S)-3-Sulfolactate; (2R)-3-Sulfolactate; 1,2-Dihydroxy-5-(methylthio)pent-1-en-3-one; 2,3-Diketo-5-methylthiopentyl-1-phosphate; 2-Hydroxy-3-keto-5-methylthiopentenyl-1-phosphate; N-Acyl-L-homoserine lactone; 5'-S-Methyl-5'-thioinosine; gamma-L-Glutamyl-L-2-aminobutyrate; Ophthalmate; S-Methyl-1-thio-D-xylulose 5-phosphate

## Related pathways
* Glycolysis / Gluconeogenesis; Alanine, aspartate and glutamate metabolism; Glycine, serine and threonine metabolism; Glutathione metabolism; Pyruvate metabolism; Propanoate metabolism; Pantothenate and CoA biosynthesis; Terpenoid backbone biosynthesis
